Organism: Setaria viridis
Source: MapMan bin assignment (PLAZA 5.0)

Genes assigned to this bin (3):
- LOC117839976 (protein FATTY ACID EXPORT 5)
- LOC117842183 (protein FATTY ACID EXPORT 5)
- LOC117848349 (uncharacterized LOC117848349)

MapMan bin: Solute transport > carrier-mediated transport > fatty acid transporter (FAX)
Identifier: 24.2.21
Parent bin: Solute transport > carrier-mediated transport
